Pathway: Protein processing in endoplasmic reticulum - Allochromatium tepidum
KEGG pathway atep04141
Organism: Allochromatium tepidum (Prokaryotes > Bacteria > other Gammaproteobacteria > Allochromatium)
Derived from the reference map by orthology, which does not show that the pathway is active here.
Class: Genetic Information Processing > Folding, sorting and degradation

Genes:
* htpG (Atep_21530): chaperone protein HtpG [K04079]
* hspA-1 (Atep_01090): molecular chaperone [K13993]
* Atep_10610: heat-shock protein Hsp20 [K13993]
* Atep_10620: heat-shock protein Hsp20 [K13993]
